One subsystem of Path2Models BMID000000141079, a genome-scale metabolic model of Methanocella paludicola (strain DSM 17711 / JCM 13418 / NBRC 101707 / SANAE): 1 reaction and 1 gene.
The model assigns no subsystems; reactions are grouped by the KEGG pathway of their KEGG reaction, so a group may be only a fragment of its pathway. Arrows are two-way because the pipeline did not curate directions.

- H(+) + NADH(2-) + dioxygen + toluene <-> toluene-cis-1,2-dihydrodiol + NAD(+) in the intracellular. toluene,NADH:oxygen oxidoreductase (1,2-hydroxylating) (EC 1.14.12.11), encoded by MCP_RS01970. KEGG R03559.

Subsystem: Toluene degradation